Organism: Oceanobacillus arenosus. Proteins placed by automatic annotation (unreviewed entries).

Sub-pathway: (S)-tetrahydrodipicolinate from L-aspartate
Step 1 of 4: aspartate kinase (EC 2.7.2.4). Genes: CWR48_08835 (A0A3D8PT28), CWR48_07370 (A0A3D8PTT2)
  L-aspartate + ATP = 4-phospho-L-aspartate + ADP [RHEA:23776]
Step 2 of 4: aspartate-semialdehyde dehydrogenase (EC 1.2.1.11). Genes: asd (CWR48_07365, A0A3D8PUY4)
  L-aspartate 4-semialdehyde + phosphate + NADP(+) = 4-phospho-L-aspartate + NADPH + H(+) [RHEA:24284]
Step 3 of 4: 4-hydroxy-tetrahydrodipicolinate synthase (EC 4.3.3.7). Genes: dapA (CWR48_14205, A0A3D8PMI9), dapA (CWR48_07375, A0A3D8PU63), dapA (CWR48_00185, A0A3D8Q1K4)
  L-aspartate 4-semialdehyde + pyruvate = (2S,4S)-4-hydroxy-2,3,4,5-tetrahydrodipicolinate + H2O + H(+) [RHEA:34171]
Step 4 of 4: 4-hydroxy-tetrahydrodipicolinate reductase (EC 1.17.1.8). Genes: dapB (CWR48_07880, A0A3D8PWV7)
  (S)-2,3,4,5-tetrahydrodipicolinate + NAD(+) + H2O = (2S,4S)-4-hydroxy-2,3,4,5-tetrahydrodipicolinate + NADH + H(+) [RHEA:35323]
  (S)-2,3,4,5-tetrahydrodipicolinate + NADP(+) + H2O = (2S,4S)-4-hydroxy-2,3,4,5-tetrahydrodipicolinate + NADPH + H(+) [RHEA:35331]

Sub-pathway: DL-2,6-diaminopimelate from (S)-tetrahydrodipicolinate
Step 1 of 1: diaminopimelate dehydrogenase (EC 1.4.1.16). Genes: CWR48_06385 (A0A3D8PX12)
  meso-2,6-diaminopimelate + NADP(+) + H2O = (S)-2-amino-6-oxoheptanedioate + NH4(+) + NADPH + H(+) [RHEA:13561]

Sub-pathway: L-lysine from DL-2,6-diaminopimelate
Step 1 of 1: diaminopimelate decarboxylase (EC 4.1.1.20). Genes: lysA (CWR48_08685, A0A3D8PSL3)
  meso-2,6-diaminopimelate + H(+) = L-lysine + CO2 [RHEA:15101]

Sub-pathway: LL-2,6-diaminopimelate from (S)-tetrahydrodipicolinate (succinylase route)
Step 3 of 3: succinyl-diaminopimelate desuccinylase (EC 3.5.1.18). Genes: CWR48_19335 (A0A3D8PGH1), CWR48_19385 (A0A3D8PJ36)
  N-succinyl-(2S,6S)-2,6-diaminopimelate + H2O = (2S,6S)-2,6-diaminopimelate + succinate [RHEA:22608]

Pathway: L-lysine biosynthesis via DAP pathway (amino-acid biosynthesis) in Oceanobacillus arenosus.
